# Terpenoid backbone biosynthesis - Paenibacillus hebaui QZ-Y1
KEGG pathway pheb00900
Organism: Paenibacillus hebaui QZ-Y1
Genes are placed on KEGG's reference pathway by orthology. The organism may not use every step.
Only part of this genome's gene assignments is listed here.
Class: Metabolism > Metabolism of terpenoids and polyketides

[Reactions]
2-C-Methyl-D-erythritol 2,4-cyclodiphosphate => 1-Hydroxy-2-methyl-2-butenyl 4-diphosphate. 2-C-Methyl-D-erythritol 2,4-cyclodiphosphate + 2 Reduced ferredoxin <=> 1-Hydroxy-2-methyl-2-butenyl 4-diphosphate + H2O + 2 Oxidized ferredoxin (R08689, EC 1.17.7.1). Catalysed by (E)-4-hydroxy-3-methylbut-2-enyl-diphosphate synthase: ispG (ACR32F_25690).
2-C-Methyl-D-erythritol 2,4-cyclodiphosphate => 1-Hydroxy-2-methyl-2-butenyl 4-diphosphate. 1-Hydroxy-2-methyl-2-butenyl 4-diphosphate + H2O + Oxidized flavodoxin <=> 2-C-Methyl-D-erythritol 2,4-cyclodiphosphate + Reduced flavodoxin (R10859, EC 1.17.7.3). Catalysed by (E)-4-hydroxy-3-methylbut-2-enyl-diphosphate synthase: ispG.
